Organism: Sphingobium wenxiniae LL03. Proteins placed by automatic annotation (unreviewed entries).

Sub-pathway: glycolate from 2-phosphoglycolate
Step 1 of 1: phosphoglycolate phosphatase (EC 3.1.3.18). Genes: L485_19200 (T0HER9)
  2-phosphoglycolate + H2O = glycolate + phosphate [RHEA:14369]

Pathway: glycolate biosynthesis (organic acid metabolism) in Sphingobium wenxiniae LL03.
